Exchange and demand reactions in Aspergillus oryzae
Subsystem of pAo_NRRL_5589 (panAsp-GEM), a genome-scale metabolic model of Aspergillus oryzae. It holds 4 reactions.

Boundary reactions, extracellular, leaves the system: CO2; NH3; Mandelonitrile; Manninotriose.